Cell Envelope Biosynthesis in Buchnera aphidicola str Sg Schizaphis graminum
Subsystem of EMBL GEMs Buchnera aphidicola str Sg Schizaphis graminum, a genome-scale metabolic model of Buchnera aphidicola str Sg Schizaphis graminum. It holds 84 reactions and 15 genes.
The model file names no subsystems; reactions are grouped by the subsystem or pathway that their identifiers have in BiGG, VMH, KEGG or MetaCyc, so a group may be only a fragment of its pathway.

1. 3-oxoacyl-[acyl-carrier-protein] reductase (n-C4:0) (3OAR40), EC 1.1.1.100
   Acetoacetyl-ACP + H+ + NADPH <=> (3R)-3-Hydroxyacyl-[acyl-carrier protein] + NADP+  (cytosol)
   Genes: WP_011053860.1

2. 3-hydroxyacyl-[acyl-carrier-protein] dehydratase (n-C4:0) (3HAD40), EC 4.2.1.58
   (3R)-3-Hydroxyacyl-[acyl-carrier protein] => But-2-enoyl-[acyl-carrier protein] + H2O  (cytosol)
   Genes: WP_011053758.1

3. Enoyl-[acyl-carrier-protein] reductase (NADH) (n-C4:0) (EAR40x), EC 2.3.1.-
   But-2-enoyl-[acyl-carrier protein] + H+ + NADH => Butyryl-ACP (n-C4:0ACP) + NAD+  (cytosol)
   Genes: WP_011053780.1

4. 3-oxoacyl-[acyl-carrier-protein] synthase (n-C6:0) (3OAS60), EC 2.3.1.86
   Butyryl-ACP (n-C4:0ACP) + H+ + Malonyl-[acyl-carrier protein] => 3-Oxohexanoyl-[acyl-carrier protein] + Acyl carrier protein + CO2  (cytosol)
   Genes: WP_011053620.1

5. 3-oxoacyl-[acyl-carrier-protein] reductase (n-C6:0) (3OAR60), EC 2.3.1.86
   3-Oxohexanoyl-[acyl-carrier protein] + H+ + NADPH <=> (R)-3-Hydroxyhexanoyl-[acyl-carrier protein] + NADP+  (cytosol)
   Genes: WP_011053860.1

6. 3-hydroxyacyl-[acyl-carrier-protein] dehydratase (n-C6:0) (3HAD60), EC 4.2.1.59
   (R)-3-Hydroxyhexanoyl-[acyl-carrier protein] => H2O + Trans-Hex-2-enoyl-[acyl-carrier protein]  (cytosol)
   Genes: WP_011053758.1

7. Enoyl-[acyl-carrier-protein] reductase (NADH) (n-C6:0) (EAR60x), EC 2.3.1.-
   H+ + NADH + Trans-Hex-2-enoyl-[acyl-carrier protein] => Hexanoyl-ACP (n-C6:0ACP) + NAD+  (cytosol)
   Genes: WP_011053780.1

8. 3-oxoacyl-[acyl-carrier-protein] synthase (n-C8:0) (3OAS80), EC 2.3.1.86
   H+ + Hexanoyl-ACP (n-C6:0ACP) + Malonyl-[acyl-carrier protein] => 3-Oxooctanoyl-[acyl-carrier protein] + Acyl carrier protein + CO2  (cytosol)
   Genes: WP_011053620.1

9. 3-oxoacyl-[acyl-carrier-protein] reductase (n-C8:0) (3OAR80), EC 2.3.1.86
   3-Oxooctanoyl-[acyl-carrier protein] + H+ + NADPH <=> (R)-3-Hydroxyoctanoyl-[acyl-carrier protein] + NADP+  (cytosol)
   Genes: WP_011053860.1

10. 3-hydroxyacyl-[acyl-carrier-protein] dehydratase (n-C8:0) (3HAD80), EC 4.2.1.59
   (R)-3-Hydroxyoctanoyl-[acyl-carrier protein] => H2O + Trans-Oct-2-enoyl-[acyl-carrier protein]  (cytosol)
   Genes: WP_011053758.1

11. Enoyl-[acyl-carrier-protein] reductase (NADH) (n-C8:0) (EAR80x), EC 2.3.1.-
   H+ + NADH + Trans-Oct-2-enoyl-[acyl-carrier protein] => NAD+ + Octanoyl-ACP (n-C8:0ACP)  (cytosol)
   Genes: WP_011053780.1

12. 3-oxoacyl-[acyl-carrier-protein] synthase (n-C10:0) (3OAS100), EC 2.3.1.86
   H+ + Malonyl-[acyl-carrier protein] + Octanoyl-ACP (n-C8:0ACP) => 3-Oxodecanoyl-[acyl-carrier protein] + Acyl carrier protein + CO2  (cytosol)
   Genes: WP_011053620.1

13. 3-oxoacyl-[acyl-carrier-protein] reductase (n-C10:0) (3OAR100), EC 2.3.1.86
   3-Oxodecanoyl-[acyl-carrier protein] + H+ + NADPH <=> (R)-3-Hydroxydecanoyl-[acyl-carrier protein] + NADP+  (cytosol)
   Genes: WP_011053860.1

14. 3-hydroxyacyl-[acyl-carrier-protein] dehydratase (n-C10:0) (3HAD100), EC 4.2.1.59
   (R)-3-Hydroxydecanoyl-[acyl-carrier protein] => H2O + Trans-Dec-2-enoyl-[acyl-carrier protein]  (cytosol)
   Genes: WP_011053758.1

15. Enoyl-[acyl-carrier-protein] reductase (NADH) (n-C10:0) (EAR100x), EC 2.3.1.-
   H+ + NADH + Trans-Dec-2-enoyl-[acyl-carrier protein] => Decanoyl-ACP (n-C10:0ACP) + NAD+  (cytosol)
   Genes: WP_011053780.1

16. 3-oxoacyl-[acyl-carrier-protein] synthase (n-C12:0) (3OAS120), EC 2.3.1.86
   Decanoyl-ACP (n-C10:0ACP) + H+ + Malonyl-[acyl-carrier protein] => 3-Oxododecanoyl-[acyl-carrier protein] + Acyl carrier protein + CO2  (cytosol)
   Genes: WP_011053620.1

17. 3-oxoacyl-[acyl-carrier-protein] reductase (n-C12:0) (3OAR120), EC 2.3.1.86
   3-Oxododecanoyl-[acyl-carrier protein] + H+ + NADPH <=> (R)-3-Hydroxydodecanoyl-[acyl-carrier protein] + NADP+  (cytosol)
   Genes: WP_011053860.1

18. 3-hydroxyacyl-[acyl-carrier-protein] dehydratase (n-C12:0) (3HAD120), EC 4.2.1.59
   (R)-3-Hydroxydodecanoyl-[acyl-carrier protein] => H2O + Trans-Dodec-2-enoyl-[acyl-carrier protein]  (cytosol)
   Genes: WP_011053758.1

19. Enoyl-[acyl-carrier-protein] reductase (NADH) (n-C12:0) (EAR120x), EC 2.3.1.-
   H+ + NADH + Trans-Dodec-2-enoyl-[acyl-carrier protein] => Dodecanoyl-ACP (n-C12:0ACP) + NAD+  (cytosol)
   Genes: WP_011053780.1

20. 3-oxoacyl-[acyl-carrier-protein] synthase (n-C14:0) (3OAS140), EC 2.3.1.86
   Dodecanoyl-ACP (n-C12:0ACP) + H+ + Malonyl-[acyl-carrier protein] => 3-Oxotetradecanoyl-[acyl-carrier protein] + Acyl carrier protein + CO2  (cytosol)
   Genes: WP_011053620.1

21. 3-oxoacyl-[acyl-carrier-protein] reductase (n-C14:0) (3OAR140), EC 2.3.1.86
   3-Oxotetradecanoyl-[acyl-carrier protein] + H+ + NADPH <=> (R)-3-Hydroxytetradecanoyl-[acyl-carrier protein] + NADP+  (cytosol)
   Genes: WP_011053860.1

22. 3-hydroxyacyl-[acyl-carrier-protein] dehydratase (n-C14:0) (3HAD140), EC 4.2.1.59
   (R)-3-Hydroxytetradecanoyl-[acyl-carrier protein] => H2O + Trans-Tetradec-2-enoyl-[acyl-carrier protein]  (cytosol)
   Genes: WP_011053758.1

23. Enoyl-[acyl-carrier-protein] reductase (NADH) (n-C14:0) (EAR140x), EC 2.3.1.-
   H+ + NADH + Trans-Tetradec-2-enoyl-[acyl-carrier protein] => Myristoyl-ACP (n-C14:0ACP) + NAD+  (cytosol)
   Genes: WP_011053780.1

24. 3-oxoacyl-[acyl-carrier-protein] synthase (n-C16:0) (3OAS160), EC 2.3.1.86
   H+ + Malonyl-[acyl-carrier protein] + Myristoyl-ACP (n-C14:0ACP) => 3-Oxohexadecanoyl-[acyl-carrier protein] + Acyl carrier protein + CO2  (cytosol)
   Genes: WP_011053620.1

25. 3-oxoacyl-[acyl-carrier-protein] reductase (n-C16:0) (3OAR160), EC 2.3.1.86
   3-Oxohexadecanoyl-[acyl-carrier protein] + H+ + NADPH <=> R-3-hydroxypalmitoyl-[acyl-carrier protein] + NADP+  (cytosol)
   Genes: WP_011053860.1

26. 3-hydroxyacyl-[acyl-carrier-protein] dehydratase (n-C16:0) (3HAD160), EC 4.2.1.59
   R-3-hydroxypalmitoyl-[acyl-carrier protein] => H2O + Trans-Hexadec-2-enoyl-[acyl-carrier protein]  (cytosol)
   Genes: WP_011053758.1

27. Enoyl-[acyl-carrier-protein] reductase (NADH) (n-C16:0) (EAR160x), EC 1.3.1.9
   H+ + NADH + Trans-Hexadec-2-enoyl-[acyl-carrier protein] => NAD+ + Palmitoyl-ACP (n-C16:0ACP)  (cytosol)
   Genes: WP_011053780.1

28. 3-oxoacyl-[acyl-carrier-protein] synthase (n-C18:0) (3OAS180), EC 2.3.1.41
   H+ + Malonyl-[acyl-carrier protein] + Palmitoyl-ACP (n-C16:0ACP) => 3-Oxooctadecanoyl-[acyl-carrier protein] + Acyl carrier protein + CO2  (cytosol)
   Genes: WP_011053620.1

29. 3-oxoacyl-[acyl-carrier-protein] reductase (n-C18:0) (3OAR180), EC 1.1.1.100
   3-Oxooctadecanoyl-[acyl-carrier protein] + H+ + NADPH <=> (R)-3-Hydroxyoctadecanoyl-[acyl-carrier protein] + NADP+  (cytosol)
   Genes: WP_011053860.1

30. 3-hydroxyacyl-[acyl-carrier-protein] dehydratase (n-C18:0) (3HAD180), EC 4.2.1.61
   (R)-3-Hydroxyoctadecanoyl-[acyl-carrier protein] => H2O + Trans-octadec-2-enoyl-[acyl-carrier protein]  (cytosol)
   Genes: WP_011053758.1

31. Enoyl-[acyl-carrier-protein] reductase (NADH) (n-C18:0) (EAR180x), EC 1.3.1.9
   H+ + NADH + Trans-octadec-2-enoyl-[acyl-carrier protein] => NAD+ + Octadecanoyl-ACP (n-C18:0ACP)  (cytosol)
   Genes: WP_011053780.1

32. Enoyl-[acyl-carrier-protein] reductase (NADPH) (n-C18:0) (EAR180y), EC 1.3.1.10
   H+ + NADPH + Trans-octadec-2-enoyl-[acyl-carrier protein] => NADP+ + Octadecanoyl-ACP (n-C18:0ACP)  (cytosol)
   Genes: WP_011053780.1

33. Fatty-acyl-ACP hydrolase (FA160ACPHi), EC 3.1.2.14
   H2O + Palmitoyl-ACP (n-C16:0ACP) => Acyl carrier protein + H+ + Hexadecanoate (n-C16:0)  (cytosol)

34. Enoyl-[acyl-carrier-protein] reductase (NADPH) (n-C16:0) (EAR160y), EC 1.3.1.10
   H+ + NADPH + Trans-Hexadec-2-enoyl-[acyl-carrier protein] => NADP+ + Palmitoyl-ACP (n-C16:0ACP)  (cytosol)
   Genes: WP_011053780.1

35. Enoyl-[acyl-carrier-protein] reductase (NADPH) (n-C14:0) (EAR140y), EC 2.3.1.86
   H+ + NADPH + Trans-Tetradec-2-enoyl-[acyl-carrier protein] => Myristoyl-ACP (n-C14:0ACP) + NADP+  (cytosol)
   Genes: WP_011053780.1

36. Enoyl-[acyl-carrier-protein] reductase (NADPH) (n-C12:0) (EAR120y), EC 2.3.1.86
   H+ + NADPH + Trans-Dodec-2-enoyl-[acyl-carrier protein] => Dodecanoyl-ACP (n-C12:0ACP) + NADP+  (cytosol)
   Genes: WP_011053780.1

37. Enoyl-[acyl-carrier-protein] reductase (NADPH) (n-C10:0) (EAR100y), EC 2.3.1.86
   H+ + NADPH + Trans-Dec-2-enoyl-[acyl-carrier protein] => Decanoyl-ACP (n-C10:0ACP) + NADP+  (cytosol)
   Genes: WP_011053780.1

38. Trans-2-decenoyl-ACP isomerase (T2DECAI)
   Trans-Dec-2-enoyl-[acyl-carrier protein] <=> Cis-dec-3-enoyl-[acyl-carrier protein] (n-C10:1)  (cytosol)

39. 3-oxoacyl-[acyl-carrier-protein] synthase (n-C12:1) (3OAS121), EC 2.3.1.41
   Cis-dec-3-enoyl-[acyl-carrier protein] (n-C10:1) + H+ + Malonyl-[acyl-carrier protein] => 3-oxo-cis-dodec-5-enoyl-[acyl-carrier protein] + Acyl carrier protein + CO2  (cytosol)
   Genes: WP_011053620.1

40. 3-oxoacyl-[acyl-carrier-protein] reductase (n-C12:1) (3OAR121), EC 1.1.1.100
   3-oxo-cis-dodec-5-enoyl-[acyl-carrier protein] + H+ + NADPH => (R)-3-hydroxy-cis-dodec-5-enoyl-[acyl-carrier protein] + NADP+  (cytosol)
   Genes: WP_011053860.1

41. 3-hydroxyacyl-[acyl-carrier-protein] dehydratase (n-C12:1) (3HAD121), EC 4.2.1.61
   (R)-3-hydroxy-cis-dodec-5-enoyl-[acyl-carrier protein] => H2O + Trans-3-cis-5-dodecenoyl-[acyl-carrier protein]  (cytosol)
   Genes: WP_011053758.1

42. Enoyl-[acyl-carrier-protein] reductase (NADH) (n-C12:1) (EAR121x), EC 1.3.1.9
   H+ + NADH + Trans-3-cis-5-dodecenoyl-[acyl-carrier protein] => Cis-dodec-5-enoyl-[acyl-carrier protein] (n-C12:1) + NAD+  (cytosol)
   Genes: WP_011053780.1

43. 3-oxoacyl-[acyl-carrier-protein] synthase (n-C14:1) (3OAS141), EC 2.3.1.41
   Cis-dodec-5-enoyl-[acyl-carrier protein] (n-C12:1) + H+ + Malonyl-[acyl-carrier protein] => 3-oxo-cis-myristol-7-eoyl-[acyl-carrier protein] + Acyl carrier protein + CO2  (cytosol)
   Genes: WP_011053620.1

44. 3-oxoacyl-[acyl-carrier-protein] reductase (n-C14:1) (3OAR141), EC 1.1.1.100
   3-oxo-cis-myristol-7-eoyl-[acyl-carrier protein] + H+ + NADPH => (R)-3-hydroxy-cis-myristol-7-eoyl-[acyl-carrier protein] + NADP+  (cytosol)
   Genes: WP_011053860.1

45. 3-hydroxyacyl-[acyl-carrier-protein] dehydratase (n-C14:1) (3HAD141), EC 4.2.1.61
   (R)-3-hydroxy-cis-myristol-7-eoyl-[acyl-carrier protein] => H2O + Trans-3-cis-7-myristoleoyl-[acyl-carrier protein]  (cytosol)
   Genes: WP_011053758.1

46. Enoyl-[acyl-carrier-protein] reductase (NADH) (n-C14:1) (EAR141x), EC 1.3.1.9
   H+ + NADH + Trans-3-cis-7-myristoleoyl-[acyl-carrier protein] => NAD+ + Cis-tetradec-7-enoyl-[acyl-carrier protein] (n-C14:1)  (cytosol)
   Genes: WP_011053780.1

47. 3-oxoacyl-[acyl-carrier-protein] synthase (n-C16:1) (3OAS161), EC 2.3.1.41
   H+ + Malonyl-[acyl-carrier protein] + Cis-tetradec-7-enoyl-[acyl-carrier protein] (n-C14:1) => 3-oxo-cis-palm-9-eoyl-[acyl-carrier protein] + Acyl carrier protein + CO2  (cytosol)
   Genes: WP_011053620.1

48. 3-oxoacyl-[acyl-carrier-protein] reductase (n-C16:1) (3OAR161), EC 1.1.1.100
   3-oxo-cis-palm-9-eoyl-[acyl-carrier protein] + H+ + NADPH => (R)-3-hydroxy-cis-palm-9-eoyl-[acyl-carrier protein] + NADP+  (cytosol)
   Genes: WP_011053860.1

49. 3-hydroxyacyl-[acyl-carrier-protein] dehydratase (n-C16:1) (3HAD161), EC 4.2.1.61
   (R)-3-hydroxy-cis-palm-9-eoyl-[acyl-carrier protein] => H2O + Trans-3-cis-9-palmitoleoyl-[acyl-carrier protein]  (cytosol)
   Genes: WP_011053758.1

50. Enoyl-[acyl-carrier-protein] reductase (NADH) (n-C16:1) (EAR161x), EC 1.3.1.9
   H+ + NADH + Trans-3-cis-9-palmitoleoyl-[acyl-carrier protein] => Cis-hexadec-9-enoyl-[acyl-carrier protein] (n-C16:1) + NAD+  (cytosol)
   Genes: WP_011053780.1

51. 3-oxoacyl-[acyl-carrier-protein] synthase (n-C18:1) (3OAS181), EC 2.3.1.179
   H+ + Cis-hexadec-9-enoyl-[acyl-carrier protein] (n-C16:1) + Malonyl-[acyl-carrier protein] => 3-oxo-cis-vacc-11-enoyl-[acyl-carrier protein] + Acyl carrier protein + CO2  (cytosol)

52. 3-oxoacyl-[acyl-carrier-protein] reductase (n-C18:1) (3OAR181), EC 1.1.1.100
   3-oxo-cis-vacc-11-enoyl-[acyl-carrier protein] + H+ + NADPH => (R)-3-hydroxy-cis-vacc-11-enoyl-[acyl-carrier protein] + NADP+  (cytosol)
   Genes: WP_011053860.1

53. 3-hydroxyacyl-[acyl-carrier-protein] dehydratase (n-C18:1) (3HAD181), EC 4.2.1.61
   (R)-3-hydroxy-cis-vacc-11-enoyl-[acyl-carrier protein] => H2O + Trans-3-cis-11-vacceoyl-[acyl-carrier protein]  (cytosol)
   Genes: WP_011053758.1

54. Enoyl-[acyl-carrier-protein] reductase (NADH) (n-C18:1) (EAR181x), EC 1.3.1.9
   H+ + NADH + Trans-3-cis-11-vacceoyl-[acyl-carrier protein] => NAD+ + Cis-octadec-11-enoyl-[acyl-carrier protein] (n-C18:1)  (cytosol)
   Genes: WP_011053780.1

55. Enoyl-[acyl-carrier-protein] reductase (NADPH) (n-C18:1) (EAR181y), EC 1.3.1.10
   H+ + NADPH + Trans-3-cis-11-vacceoyl-[acyl-carrier protein] => NADP+ + Cis-octadec-11-enoyl-[acyl-carrier protein] (n-C18:1)  (cytosol)
   Genes: WP_011053780.1

56. Enoyl-[acyl-carrier-protein] reductase (NADPH) (n-C16:1) (EAR161y), EC 1.3.1.10
   H+ + NADPH + Trans-3-cis-9-palmitoleoyl-[acyl-carrier protein] => Cis-hexadec-9-enoyl-[acyl-carrier protein] (n-C16:1) + NADP+  (cytosol)
   Genes: WP_011053780.1

57. Enoyl-[acyl-carrier-protein] reductase (NADPH) (n-C14:1) (EAR141y), EC 1.3.1.10
   H+ + NADPH + Trans-3-cis-7-myristoleoyl-[acyl-carrier protein] => NADP+ + Cis-tetradec-7-enoyl-[acyl-carrier protein] (n-C14:1)  (cytosol)
   Genes: WP_011053780.1

58. Enoyl-[acyl-carrier-protein] reductase (NADPH) (n-C12:1) (EAR121y), EC 1.3.1.10
   H+ + NADPH + Trans-3-cis-5-dodecenoyl-[acyl-carrier protein] => Cis-dodec-5-enoyl-[acyl-carrier protein] (n-C12:1) + NADP+  (cytosol)
   Genes: WP_011053780.1

59. Enoyl-[acyl-carrier-protein] reductase (NADPH) (n-C8:0) (EAR80y), EC 2.3.1.86
   H+ + NADPH + Trans-Oct-2-enoyl-[acyl-carrier protein] => NADP+ + Octanoyl-ACP (n-C8:0ACP)  (cytosol)
   Genes: WP_011053780.1

60. Enoyl-[acyl-carrier-protein] reductase (NADPH) (n-C6:0) (EAR60y), EC 2.3.1.86
   H+ + NADPH + Trans-Hex-2-enoyl-[acyl-carrier protein] => Hexanoyl-ACP (n-C6:0ACP) + NADP+  (cytosol)
   Genes: WP_011053780.1

61. Enoyl-[acyl-carrier-protein] reductase (NADPH) (n-C4:0) (EAR40y), EC 2.3.1.86
   But-2-enoyl-[acyl-carrier protein] + H+ + NADPH => Butyryl-ACP (n-C4:0ACP) + NADP+  (cytosol)
   Genes: WP_011053780.1

62. D-alanine-D-alanine ligase (reversible) (ALAALAr), EC 6.3.2.4
   2 D-Alanine + ATP <=> ADP + D-Alanyl-D-alanine + H+ + Phosphate  (cytosol)
   Genes: WP_011053739.1

63. UDP-N-acetylmuramoyl-L-alanyl-D-glutamyl-meso-2,6-diaminopimeloyl-D-alanyl-D-alanine synthetase (UGMDDS), EC 6.3.2.10
   D-Alanyl-D-alanine + ATP + UDP-N-acetylmuramoyl-L-alanyl-D-gamma-glutamyl-meso-2,6-diaminopimelate => ADP + H+ + Phosphate + UDP-N-acetylmuramoyl-L-alanyl-D-glutamyl-meso-2,6-diaminopimeloyl-D-alanyl-D-alanine  (cytosol)

64. Phospho-N-acetylmuramoyl-pentapeptide-transferase (meso-2,6-diaminopimelate) (PAPPT3), EC 2.7.8.13
   Undecaprenyl phosphate + UDP-N-acetylmuramoyl-L-alanyl-D-glutamyl-meso-2,6-diaminopimeloyl-D-alanyl-D-alanine => Undecaprenyl-diphospho-N-acetylmuramoyl-L-alanyl-D-glutamyl-meso-2,6-diaminopimeloyl-D-alanyl-D-alanine + UMP  (cytosol)

65. UDP-N-acetylglucosamine-N-acetylmuramyl-(pentapeptide)pyrophosphoryl-undecaprenol N-acetylglucosamine transferase (UAGPT3), EC 2.4.1.227
   UDP-N-acetyl-D-glucosamine + Undecaprenyl-diphospho-N-acetylmuramoyl-L-alanyl-D-glutamyl-meso-2,6-diaminopimeloyl-D-alanyl-D-alanine => H+ + Undecaprenyl-diphospho-N-acetylmuramoyl-(N-acetylglucosamine)-L-ala-D-glu-meso-2,6-diaminopimeloyl-D-ala-D-ala + UDP  (cytosol)
   Genes: WP_011053740.1

66. Fatty-acid-CoA ligase (tetradecanoate transport via vectoral Co-A coupling) (FACOAL140t2pp)
   ATP [cytosol] + CoA [cytosol] + H+ [periplasm] + Tetradecanoate (n-C14:0) [periplasm] => AMP [cytosol] + H+ [cytosol] + Diphosphate [cytosol] + Tetradecanoyl-CoA (n-C14:0CoA) [cytosol]

67. Fatty-acid-CoA thioesterase (tetradecanoate) (FACOAE140), EC 3.1.2.2
   H2O + Tetradecanoyl-CoA (n-C14:0CoA) => CoA + H+ + Tetradecanoate (n-C14:0)  (cytosol)
   Genes: WP_011053788.1

68. Fatty-acid-CoA ligase (tetradecenoate transport via vectoral Co-A coupling) (FACOAL141t2pp)
   ATP [cytosol] + CoA [cytosol] + H+ [periplasm] + Tetradecenoate (n-C14:1) [periplasm] => AMP [cytosol] + H+ [cytosol] + Diphosphate [cytosol] + Tetradecenoyl-CoA (n-C14:1CoA) [cytosol]

69. Fatty-acid-CoA thioesterase (tetradecenoate) (FACOAE141)
   H2O + Tetradecenoyl-CoA (n-C14:1CoA) => CoA + H+ + Tetradecenoate (n-C14:1)  (cytosol)

70. Fatty-acid-CoA ligase (hexadecenoate transport via vectoral Co-A coupling) (FACOAL161t2pp)
   ATP [cytosol] + CoA [cytosol] + H+ [periplasm] + Hexadecenoate (n-C16:1) [periplasm] => AMP [cytosol] + H+ [cytosol] + Hexadecenoyl-CoA (n-C16:1CoA) [cytosol] + Diphosphate [cytosol]

71. Fatty-acid-CoA thioesterase (hexadecenoate) (FACOAE161)
   H2O + Hexadecenoyl-CoA (n-C16:1CoA) => CoA + H+ + Hexadecenoate (n-C16:1)  (cytosol)
   Genes: WP_011053788.1

72. Fatty-acid-CoA ligase (hexanoate transport via vectoral Co-A coupling) (FACOAL60t2pp)
   ATP [cytosol] + CoA [cytosol] + H+ [periplasm] + Hexanoate (n-C6:0) [periplasm] => AMP [cytosol] + H+ [cytosol] + Hexanoyl-CoA (n-C6:0CoA) [cytosol] + Diphosphate [cytosol]

73. Glucosamine-1-phosphate N-acetyltransferase (G1PACT), EC 2.3.1.157
   Acetyl-CoA + D-Glucosamine 1-phosphate => N-Acetyl-D-glucosamine 1-phosphate + CoA + H+  (cytosol)
   Genes: WP_011053565.1

74. UDP-N-acetylglucosamine diphosphorylase (UAGDP), EC 2.7.7.23
   N-Acetyl-D-glucosamine 1-phosphate + H+ + UTP => Diphosphate + UDP-N-acetyl-D-glucosamine  (cytosol)
   Genes: WP_011053565.1

75. UDP-N-acetylglucosamine 1-carboxyvinyltransferase (UAGCVT), EC 2.5.1.7
   Phosphoenolpyruvate + UDP-N-acetyl-D-glucosamine => Phosphate + UDP-N-acetyl-3-O-(1-carboxyvinyl)-D-glucosamine  (cytosol)
   Genes: WP_011053892.1

76. UDP-N-acetylenolpyruvoylglucosamine reductase (UAPGR), EC 1.3.1.98
   H+ + NADPH + UDP-N-acetyl-3-O-(1-carboxyvinyl)-D-glucosamine => NADP+ + UDP-N-acetylmuramate  (cytosol)
   Genes: WP_011053579.1

77. UDP-N-acetylmuramoyl-L-alanine synthetase (UAMAS), EC 6.3.2.8
   L-Alanine + ATP + UDP-N-acetylmuramate => ADP + H+ + Phosphate + UDP-N-acetylmuramoyl-L-alanine  (cytosol)

78. UDP-N-acetylmuramoyl-L-alanyl-D-glutamate synthetase (UAMAGS), EC 6.3.2.9
   ATP + D-Glutamate + UDP-N-acetylmuramoyl-L-alanine => ADP + H+ + Phosphate + UDP-N-acetylmuramoyl-L-alanyl-D-glutamate  (cytosol)
   Genes: WP_011053742.1

79. UDP-N-acetylmuramoyl-L-alanyl-D-glutamyl-meso-2,6-diaminopimelate synthetase (UAAGDS), EC 6.3.2.13
   Meso-2,6-Diaminoheptanedioate + ATP + UDP-N-acetylmuramoyl-L-alanyl-D-glutamate => ADP + H+ + Phosphate + UDP-N-acetylmuramoyl-L-alanyl-D-gamma-glutamyl-meso-2,6-diaminopimelate  (cytosol)

80. Glutamine-fructose-6-phosphate transaminase (GF6PTA), EC 2.6.1.16
   D-Fructose 6-phosphate + L-Glutamine => D-Glucosamine 6-phosphate + L-Glutamate  (cytosol)
   Genes: WP_011053564.1

81. Phosphoglucosamine mutase (PGAMT), EC 5.4.2.10
   D-Glucosamine 1-phosphate <=> D-Glucosamine 6-phosphate  (cytosol)

82. Glutamate racemase (GLUR), EC 5.1.1.3
   D-Glutamate <=> L-Glutamate  (cytosol)
   Genes: WP_011054043.1

83. Myo-inositol 1-phosphatase (MI1PP), EC 3.1.3.25
   H2O + 1D-myo-Inositol 1-phosphate => Myo-Inositol + Phosphate  (cytosol)
   Genes: WP_011053799.1

84. Undecaprenyl-diphosphatase (UDCPDP)
   H2O + Undecaprenyl diphosphate => H+ + Phosphate + Undecaprenyl phosphate  (cytosol)
   Genes: WP_011053596.1